# RNA biosynthesis > transcriptional activation > NIN-like superfamily

Organism: Ostreococcus lucimarinus
Source: MapMan bin assignment (Mercator4 X4, Ensembl Plants 39)

RNA biosynthesis > transcriptional activation > NIN-like superfamily > RKD transcription factor (3):
- OSTLU_29862 (predicted protein)
- Rwp1 (RWP-RK domain-containing protein)
- OSTLU_31702 (hypothetical protein)

RNA biosynthesis > transcriptional activation > NIN-like superfamily > NLP transcription factor (1):
OSTLU_24740

Identifier: 15.7.6
Parent bin: RNA biosynthesis > transcriptional activation
Child terms with annotated genes: RNA biosynthesis > transcriptional activation > NIN-like superfamily > RKD transcription factor (3); RNA biosynthesis > transcriptional activation > NIN-like superfamily > NLP transcription factor (1)
